Lipoprotein biosynthesis (N-acyl transfer) in Corynebacterium genitalium ATCC 33030

Class: Protein modification. Proteins placed by automatic annotation (unreviewed entries).

Member: apolipoprotein N-acyltransferase (EC 2.3.1.269). Genes: lnt (HMPREF0291_11634, D7WCU6)
  N-terminal S-1,2-diacyl-sn-glyceryl-L-cysteinyl-[lipoprotein] + a glycerophospholipid = N-acyl-S-1,2-diacyl-sn-glyceryl-L-cysteinyl-[lipoprotein] + a 2-acyl-sn-glycero-3-phospholipid + H(+) [RHEA:48228]
